(R)-pantothenate biosynthesis in Mucilaginibacter polytrichastri

Class: Cofactor biosynthesis. Proteins placed by automatic annotation (unreviewed entries).

Sub-pathway: (R)-pantoate from 3-methyl-2-oxobutanoate
Step 1 of 2: 3-methyl-2-oxobutanoate hydroxymethyltransferase (EC 2.1.2.11). Genes: panB (RG47T_0216, A0A1Q5ZSR5)
  (6R)-5,10-methylene-5,6,7,8-tetrahydrofolate + 3-methyl-2-oxobutanoate + H2O = 2-dehydropantoate + (6S)-5,6,7,8-tetrahydrofolate [RHEA:11824]
Step 2 of 2: 2-dehydropantoate 2-reductase (EC 1.1.1.169). Genes: RG47T_4012 (A0A1Q6A3G1)
  (R)-pantoate + NADP(+) = 2-dehydropantoate + NADPH + H(+) [RHEA:16233]

Sub-pathway: beta-alanine from L-aspartate
Step 1 of 1: aspartate 1-decarboxylase (EC 4.1.1.11). Genes: panD (RG47T_4889, A0A1Q6A5W7)
  L-aspartate + H(+) = beta-alanine + CO2 [RHEA:19497]

Sub-pathway: (R)-pantothenate from (R)-pantoate and beta-alanine
Step 1 of 1: pantoate--beta-alanine ligase (AMP-forming) (EC 6.3.2.1). Genes: panC (RG47T_4890, A0A1Q6A5Y2)
  (R)-pantoate + beta-alanine + ATP = (R)-pantothenate + AMP + diphosphate + H(+) [RHEA:10912]
